Organism: Saccharopolyspora spinosa. Proteins placed by automatic annotation (unreviewed entries).

Member: trehalose-phosphatase (EC 3.1.3.12). Genes: A8926_3651 (A0A2N3XYZ4)
  alpha,alpha-trehalose 6-phosphate + H2O = alpha,alpha-trehalose + phosphate [RHEA:23420]

Pathway: trehalose biosynthesis (glycan biosynthesis) in Saccharopolyspora spinosa.
